Selenocysteinyl-tRNA(Sec) biosynthesis in Xanthomonas graminis pv. arrhenatheri LMG 727

Class: Aminoacyl-tRNA biosynthesis. Proteins placed by automatic annotation (unreviewed entries).

Sub-pathway: L-seryl-tRNA(Sec) from L-serine and tRNA(Sec)
Step 1 of 1: serine--tRNA ligase (EC 6.1.1.11). Genes: serS (XTALMG727_2620, A0A0K3A0Y5)
  tRNA(Sec) + L-serine + ATP = L-seryl-tRNA(Sec) + AMP + diphosphate + H(+) [RHEA:42580]
  tRNA(Ser) + L-serine + ATP = L-seryl-tRNA(Ser) + AMP + diphosphate + H(+) [RHEA:12292]
